Molybdopterin biosynthesis in Tepidimicrobium xylanilyticum

Class: Cofactor biosynthesis. Proteins placed by automatic annotation (unreviewed entries).

Member: molybdopterin molybdotransferase (EC 2.10.1.1). Genes: SAMN05660923_02156 (A0A1H3AW98), SAMN05660923_02155 (A0A1H3AXT6)
  adenylyl-molybdopterin + molybdate = Mo-molybdopterin + AMP + H(+) [RHEA:35047]
Member: GTP 3',8-cyclase (EC 4.1.99.22). Genes: moaA (SAMN05660923_02686, A0A1H3DHI6)
  GTP + AH2 + S-adenosyl-L-methionine = (8S)-3',8-cyclo-7,8-dihydroguanosine 5'-triphosphate + 5'-deoxyadenosine + L-methionine + A + H(+) [RHEA:49576]
Member: cyclic pyranopterin monophosphate synthase (EC 4.6.1.17). Genes: moaC (SAMN05660923_02685, A0A1H3DHH7)
  (8S)-3',8-cyclo-7,8-dihydroguanosine 5'-triphosphate = cyclic pyranopterin phosphate + diphosphate [RHEA:49580]
Other members. Genes: SAMN05660923_02148 (A0A1H3AW69)
